Ubiquinone biosynthesis in Methylobacterium oryzihabitans

Class: Cofactor biosynthesis. Proteins placed by automatic annotation (unreviewed entries).

Member: 4-hydroxybenzoate polyprenyltransferase (EC 2.5.1.39). Genes: ubiA (EOE48_07250, A0A437PBV7)
  all-trans-octaprenyl diphosphate + 4-hydroxybenzoate = 4-hydroxy-3-(all-trans-octaprenyl)benzoate + diphosphate [RHEA:27782]
Member: 2-methoxy-6-polyprenyl-1,4-benzoquinol methylase (EC 2.1.1.201); demethylmenaquinone methyltransferase (EC 2.1.1.163). Genes: ubiE (EOE48_09845, A0A3S2XMX3)
  a 2-methoxy-6-(all-trans-polyprenyl)benzene-1,4-diol + S-adenosyl-L-methionine = a 5-methoxy-2-methyl-3-(all-trans-polyprenyl)benzene-1,4-diol + S-adenosyl-L-homocysteine + H(+) [RHEA:28286]
  a 2-demethylmenaquinol + S-adenosyl-L-methionine = a menaquinol + S-adenosyl-L-homocysteine + H(+) [RHEA:42640]
Member: 3-demethylubiquinol 3-O-methyltransferase (EC 2.1.1.64); 2-polyprenyl-6-hydroxyphenol methylase (EC 2.1.1.222). Genes: ubiG (EOE48_07895, A0A3S2YTV8)
  a 3-demethylubiquinol + S-adenosyl-L-methionine = a ubiquinol + S-adenosyl-L-homocysteine + H(+) [RHEA:44380]
  a 3-(all-trans-polyprenyl)benzene-1,2-diol + S-adenosyl-L-methionine = a 2-methoxy-6-(all-trans-polyprenyl)phenol + S-adenosyl-L-homocysteine + H(+) [RHEA:31411]
Other members. Genes: EOE48_12925 (A0A3S2VA45), EOE48_08110 (A0A3S2VWM0), ubiB (EOE48_09850, A0A437P8P8)
